MapMan bin: Protein translocation > nucleus > nucleocytoplasmic transport > nuclear pore complex (NPC) > cytoplasmic filaments > nucleoporin (NUP214)
Species: Actinidia chinensis
Database: MapMan bin assignment (PLAZA 5.0)
Identifier: 23.5.1.1.7.1
Parent bin: Protein translocation > nucleus > nucleocytoplasmic transport > nuclear pore complex (NPC) > cytoplasmic filaments

Genes assigned to this bin (1):
- Actinidia00919
